Ubiquinone biosynthesis in Bipolaris sorokiniana ND90Pr

Class: Cofactor biosynthesis. Proteins placed by automatic annotation (unreviewed entries).

Member: 2-methoxy-6-polyprenyl-1,4-benzoquinol methylase (EC 2.1.1.201). Genes: COQ5 (COCSADRAFT_108064, M2TFL6)
  a 2-methoxy-6-(all-trans-polyprenyl)benzene-1,4-diol + S-adenosyl-L-methionine = a 5-methoxy-2-methyl-3-(all-trans-polyprenyl)benzene-1,4-diol + S-adenosyl-L-homocysteine + H(+) [RHEA:28286]
Member: 3-demethylubiquinol 3-O-methyltransferase (EC 2.1.1.64); polyprenyldihydroxybenzoate methyltransferase (EC 2.1.1.114). Genes: COQ3 (COCSADRAFT_250155, M2SCM2)
  a 3-demethylubiquinol + S-adenosyl-L-methionine = a ubiquinol + S-adenosyl-L-homocysteine + H(+) [RHEA:44380]
  a 3-demethylubiquinone + S-adenosyl-L-methionine = a ubiquinone + S-adenosyl-L-homocysteine [RHEA:81215]
  a 3,4-dihydroxy-5-(all-trans-polyprenyl)benzoate + S-adenosyl-L-methionine = a 4-hydroxy-3-methoxy-5-(all-trans-polyprenyl)benzoate + S-adenosyl-L-homocysteine + H(+) [RHEA:44452]
Member: 4-hydroxybenzoate polyprenyltransferase (EC 2.5.1.39). Genes: COCSADRAFT_38587 (M2T129)
  an all-trans-polyprenyl diphosphate + 4-hydroxybenzoate = a 4-hydroxy-3-(all-trans-polyprenyl)benzoate + diphosphate [RHEA:44504]
Member: 3-demethoxyubiquinol 3-hydroxylase (EC 1.14.99.60). Genes: COQ7 (COCSADRAFT_32970, M2T0C4)
  a 5-methoxy-2-methyl-3-(all-trans-polyprenyl)benzene-1,4-diol + AH2 + O2 = a 3-demethylubiquinol + A + H2O [RHEA:50908]
Member: 4-hydroxy-3-methoxy-5-polyprenylbenzoate decarboxylase (EC 4.1.1.130). Genes: COQ4 (COCSADRAFT_35425, M2RF12)
  a 4-hydroxy-3-methoxy-5-(all-trans-polyprenyl)benzoate + H(+) = a 2-methoxy-6-(all-trans-polyprenyl)phenol + CO2 [RHEA:81179]
Member: 4-hydroxy-3-polyprenylbenzoate 5-hydroxylase (EC 1.14.15.45); 2-methoxy-6-polyprenylphenol 4-hydroxylase (EC 1.14.15.46). Genes: COQ6 (COCSADRAFT_37897, M2R7R5)
  a 4-hydroxy-3-(all-trans-polyprenyl)benzoate + 2 reduced [2Fe-2S]-[ferredoxin] + O2 + 2 H(+) = a 3,4-dihydroxy-5-(all-trans-polyprenyl)benzoate + 2 oxidized [2Fe-2S]-[ferredoxin] + H2O [RHEA:81195]
  a 2-methoxy-6-(all-trans-polyprenyl)phenol + 2 reduced [2Fe-2S]-[ferredoxin] + O2 + 2 H(+) = a 2-methoxy-6-(all-trans-polyprenyl)benzene-1,4-diol + 2 oxidized [2Fe-2S]-[ferredoxin] + H2O [RHEA:81183]
Other members. Genes: COCSADRAFT_34744 (M2TBC3)
